AGORA2 Streptococcus vestibularis ATCC 49124: Tryptophan metabolism
Organism: Streptococcus vestibularis ATCC 49124
14 reactions and 15 genes.

reaction | equation | compartment | EC | gene rule | PMID
5-Hydroxy-L-Tryptophan Decarboxy-Lyase | 5-hydroxy-L-tryptophan + H+ => CO2 + Serotonin | cytosol | 4.1.1.28 | WP_003094056.1 or HMPREF9425_RS05800 | -
5-Hydroxykynurenamine Decarboxy-Lyase | 5-hydroxykynurenine + H+ => 5-Hydroxykynurenamine + CO2 | cytosol | 4.1.1.28 | WP_003094056.1 or HMPREF9425_RS05800 | -
Acetyl Coenzyme A C-Acetyltransferase | 2 Acetyl-CoA <=> Acetoacetyl-CoA + CoA | cytosol | 2.3.1.9 | - | -
anthranilate synthase | chorismate + L-glutamine => anthranilate + L-glutamate + H+ + Pyruvate | cytosol | 4.1.3.27 | 889206.3.158_1.peg or 889206.3.159_2.peg | -
anthranilate phosphoribosyltransferase | anthranilate + 5-Phospho-alpha-D-ribose 1-diphosphate => Diphosphate + N-(5-Phospho-D-ribosyl)anthranilate | cytosol | 2.4.2.18 | 889206.3.160_5.peg | -
phosphoribosylanthranilate isomerase | N-(5-Phospho-D-ribosyl)anthranilate <=> 1-(2-Carboxyphenylamino)-1-deoxy-D-ribulose 5-phosphate | cytosol | 5.3.1.24 | 889206.3.162_6.peg | -
indole-3-glycerol-phosphate synthase | 1-(2-Carboxyphenylamino)-1-deoxy-D-ribulose 5-phosphate + H+ => C-(3-Indolyl)-glycerol 3-phosphate + CO2 + H2O | cytosol | 4.1.1.48 | 889206.3.161_9.peg | -
tryptophan synthase (indoleglycerol phosphate) | C-(3-Indolyl)-glycerol 3-phosphate + L-serine => Glyceraldehyde 3-phosphate + H2O + L-tryptophan | cytosol | 4.2.1.20 | 889206.3.163_11.peg or 889206.3.164_10.peg | -
(1S,2R)-1-C-(indol-3-yl)glycerol 3-phosphate | C-(3-Indolyl)-glycerol 3-phosphate <=> Glyceraldehyde 3-phosphate + Indole | cytosol | 4.2.1.20 | HMPREF9425_RS02115 and HMPREF9425_RS02120 | -
tryptophan synthase (indole) | Indole + L-serine => H2O + L-tryptophan | cytosol | 4.2.1.122, 4.2.1.20 | HMPREF9425_RS02115 and HMPREF9425_RS02120 | -
L-Tryptophan Decarboxy-Lyase | H+ + L-tryptophan => CO2 + Tryptamine | cytosol | 4.1.1.28 | WP_003094056.1 or HMPREF9425_RS05800 | -
anthranilate synthase 2 | chorismate + Ammonium => anthranilate + H2O + H+ + Pyruvate | cytosol | 4.1.3.27 | HMPREF9425_RS02090 and HMPREF9425_RS02095 | -
5-(2-Formylethyl)-4,6-dihydroxypicolinate: NADP+ Oxidoreductase | 5-(beta-Formylethyl)-4,6-dihydroxypicolinate + H2O + NADP+ <=> 5-(beta-Carboxyethyl)-4,6-dihydroxypicolinate + 2 H+ + NADPH | cytosol | - | HMPREF9425_RS03525 or WP_003096845.1 | -
5-(2-Formylethyl)-4,6-dihydroxypicolinate: NAD+ Oxidoreductase | 5-(beta-Formylethyl)-4,6-dihydroxypicolinate + H2O + NAD+ <=> 5-(beta-Carboxyethyl)-4,6-dihydroxypicolinate + 2 H+ + NADH | cytosol | - | WP_003096845.1 or HMPREF9425_RS03525 | -